Organism: Homo sapiens

Components:
AKIRIN2 (Akirin-2, UniProt Q53H80)
ARHGEF18 (Rho guanine nucleotide exchange factor 18, UniProt Q6ZSZ5)

hu.MAP: huMAP3_08756.1
Evidence: machine learning method evidence used in automatic assertion (ECO:0008004)

Complex: Predicted complex AKIRIN2-ARHGEF18
Complex Portal accession: CPX-18029